L-leucine degradation in Loxia leucoptera

Class: Amino-acid degradation. Proteins placed by automatic annotation (unreviewed entries).

Sub-pathway: (S)-3-hydroxy-3-methylglutaryl-CoA from 3-isovaleryl-CoA
Step 1 of 3: isovaleryl-CoA dehydrogenase (EC 1.3.8.4); short-chain acyl-CoA dehydrogenase (EC 1.3.8.1). Genes: Ivd (LOXLEU_R09414, A0A7K9GXV0)
  3-methylbutanoyl-CoA + oxidized [electron-transfer flavoprotein] + H(+) = 3-methylbut-2-enoyl-CoA + reduced [electron-transfer flavoprotein] [RHEA:12276]
  pentanoyl-CoA + oxidized [electron-transfer flavoprotein] + H(+) = (2E)-pentenoyl-CoA + reduced [electron-transfer flavoprotein] [RHEA:43456]
  butanoyl-CoA + oxidized [electron-transfer flavoprotein] + H(+) = (2E)-butenoyl-CoA + reduced [electron-transfer flavoprotein] [RHEA:24004]
  hexanoyl-CoA + oxidized [electron-transfer flavoprotein] + H(+) = (2E)-hexenoyl-CoA + reduced [electron-transfer flavoprotein] [RHEA:43464]
Step 2 of 3: methylcrotonoyl-CoA carboxylase (EC 6.4.1.4). Genes: LOXLEU_R14872 (A0A7K9GNF2), Mccc2 (LOXLEU_R04099, A0A7K9GQK5)
  3-methylbut-2-enoyl-CoA + hydrogencarbonate + ATP = 3-methyl-(2E)-glutaconyl-CoA + ADP + phosphate + H(+) [RHEA:13589]
